Organism: Oryza sativa ssp. japonica
Source: MapMan bin assignment (PLAZA 5.0)

Genes assigned to this bin (1):
- LOC4337236 (golgin candidate 2)

MapMan bin: Vesicle trafficking > post-Golgi trafficking > vesicle tethering > Golgin-mediated tethering > golgin (GC2)
Identifier: 22.3.4.10.4
Parent bin: Vesicle trafficking > post-Golgi trafficking > vesicle tethering > Golgin-mediated tethering
